A KEGG organism pathway
Organism: Dickeya lacustris (Prokaryotes > Bacteria > Enterobacteria > Dickeya)
Derived from the reference map by orthology, which does not show that the pathway is active here.

## Interactions and regulation (reference wiring, genes placed by orthology)
cheA activates cheY, O1Q98_04855 [cheB] and O1Q98_19395 [cheV] by phosphorylation.
O1Q98_04855 [cheB] activates and inhibits O1Q98_00485 [mcp] group (O1Q98_00485 [mcp], O1Q98_00490 [mcp], O1Q98_01475 [mcp], O1Q98_03745 [mcp], O1Q98_04425 [mcp], O1Q98_04965 [mcp], O1Q98_05890 [mcp], O1Q98_06305 [mcp], O1Q98_09175 [mcp], O1Q98_09540 [mcp], O1Q98_11015 [mcp], O1Q98_11020 [mcp], O1Q98_11030 [mcp], O1Q98_11035 [mcp], O1Q98_11310 [mcp], O1Q98_14790 [mcp], O1Q98_15030 [mcp], O1Q98_15340 [mcp], O1Q98_16965 [mcp], O1Q98_17365 [mcp], O1Q98_17890 [mcp], O1Q98_02050 [tsr], O1Q98_04865 [tsr], O1Q98_14005 [tsr], O1Q98_15295 [tsr], O1Q98_15460 [tsr], O1Q98_01615 [tar], O1Q98_02800 [tar], O1Q98_02805 [tar], O1Q98_03370 [tar], O1Q98_12270 [tar], O1Q98_15320 [tar], O1Q98_04900 [trg], O1Q98_09015 [trg], O1Q98_14250 [trg]) and O1Q98_03535 [aer]/O1Q98_03625 [aer]/O1Q98_15530 [aer] by demethylation.
O1Q98_03535 [aer]/O1Q98_03625 [aer]/O1Q98_15530 [aer] activates the complex of cheW + cheA.
O1Q98_00485 [mcp] group activates the complex of cheW + cheA.
cheY acts indirectly on the complex of fliN + fliM + fliG.
The complex of fliN + fliM + fliG acts indirectly on the complex of motA + motB.
cheR activates and inhibits O1Q98_00485 [mcp] group and O1Q98_03535 [aer]/O1Q98_03625 [aer]/O1Q98_15530 [aer] by methylation.
cheZ inhibits cheY by dephosphorylation.
fliN inhibits cheY by dephosphorylation.
D-Ribose activates rbsB.
rbsB activates O1Q98_04900 [trg]/O1Q98_09015 [trg]/O1Q98_14250 [trg].
O1Q98_04900 [trg]/O1Q98_09015 [trg]/O1Q98_14250 [trg] activates the complex of cheW + cheA.
D-Galactose activates mglB.
mglB activates O1Q98_04900 [trg]/O1Q98_09015 [trg]/O1Q98_14250 [trg].
Dipeptide activates O1Q98_00100 [dppA]/O1Q98_11240 [dppA].
Serine activates O1Q98_02050 [tsr] group (O1Q98_02050 [tsr], O1Q98_04865 [tsr], O1Q98_14005 [tsr], O1Q98_15295 [tsr], O1Q98_15460 [tsr]).
O1Q98_02050 [tsr] group activates the complex of cheW + cheA.
L-Aspartate activates O1Q98_01615 [tar] group (O1Q98_01615 [tar], O1Q98_02800 [tar], O1Q98_02805 [tar], O1Q98_03370 [tar], O1Q98_12270 [tar], O1Q98_15320 [tar]).
O1Q98_01615 [tar] group activates the complex of cheW + cheA.

## Genes
O1Q98_00485: methyl-accepting chemotaxis protein [K03406]
O1Q98_00490: methyl-accepting chemotaxis protein [K03406]
O1Q98_01475: methyl-accepting chemotaxis protein [K03406]
O1Q98_03745: methyl-accepting chemotaxis protein [K03406]
O1Q98_04425: methyl-accepting chemotaxis protein [K03406]
O1Q98_04965: methyl-accepting chemotaxis protein [K03406]
O1Q98_05890: methyl-accepting chemotaxis protein [K03406]
O1Q98_06305: nitrate- and nitrite sensing domain-containing protein [K03406]
O1Q98_09175: methyl-accepting chemotaxis protein [K03406]
O1Q98_09540: methyl-accepting chemotaxis protein [K03406]
O1Q98_11015: methyl-accepting chemotaxis protein [K03406]
O1Q98_11020: methyl-accepting chemotaxis protein [K03406]
O1Q98_11030: methyl-accepting chemotaxis protein [K03406]
O1Q98_11035: methyl-accepting chemotaxis protein [K03406]
O1Q98_11310: methyl-accepting chemotaxis protein [K03406]
O1Q98_14790: methyl-accepting chemotaxis protein [K03406]
O1Q98_15030: methyl-accepting chemotaxis protein [K03406]
O1Q98_15340: Cache 3/Cache 2 fusion domain-containing protein [K03406]
O1Q98_16965: methyl-accepting chemotaxis protein [K03406]
O1Q98_17365: methyl-accepting chemotaxis protein [K03406]
O1Q98_17890: methyl-accepting chemotaxis protein [K03406]
O1Q98_02050: methyl-accepting chemotaxis protein [K05874]
O1Q98_04865: methyl-accepting chemotaxis protein [K05874]
O1Q98_14005: methyl-accepting chemotaxis protein [K05874]
O1Q98_15295: methyl-accepting chemotaxis protein [K05874]
O1Q98_15460: methyl-accepting chemotaxis protein [K05874]
O1Q98_01615: methyl-accepting chemotaxis protein [K05875]
O1Q98_02800: methyl-accepting chemotaxis protein [K05875]
O1Q98_02805: methyl-accepting chemotaxis protein [K05875]
O1Q98_03370: methyl-accepting chemotaxis protein [K05875]
O1Q98_12270: methyl-accepting chemotaxis protein [K05875]
O1Q98_15320: methyl-accepting chemotaxis protein [K05875]
O1Q98_04900: methyl-accepting chemotaxis protein [K05876]
O1Q98_09015: methyl-accepting chemotaxis protein [K05876]
O1Q98_14250: methyl-accepting chemotaxis protein [K05876]
O1Q98_03535: methyl-accepting chemotaxis protein [K03776]
O1Q98_03625: methyl-accepting chemotaxis protein [K03776]
O1Q98_15530: methyl-accepting chemotaxis protein [K03776]
rbsB (O1Q98_11555): ribose ABC transporter substrate-binding protein RbsB [K10439]
mglB (O1Q98_17540): galactose/glucose ABC transporter substrate-binding protein MglB [K10540]
O1Q98_00100: ABC transporter substrate-binding protein [K12368]
O1Q98_11240: ABC transporter substrate-binding protein [K12368]
cheA (O1Q98_04875): chemotaxis protein CheA [K03407; EC 2.7.13.3]
cheW (O1Q98_04870): chemotaxis protein CheW [K03408]
cheY (O1Q98_04850): chemotaxis response regulator CheY [K03413]
cheZ (O1Q98_04845): protein phosphatase CheZ [K03414]
O1Q98_04855: chemotaxis response regulator protein-glutamate methylesterase [K03412; EC 3.1.1.61, 3.5.1.44]
O1Q98_19395: chemotaxis protein [K03415]
cheR (O1Q98_04860): protein-glutamate O-methyltransferase CheR [K00575; EC 2.1.1.80]
fliG (O1Q98_04740): flagellar motor switch protein FliG [K02410]
fliM (O1Q98_04710): flagellar motor switch protein FliM [K02416]
fliN (O1Q98_04705): flagellar motor switch protein FliN [K02417]
motA (O1Q98_04885): flagellar motor stator protein MotA [K02556]
motB (O1Q98_04880): flagellar motor protein MotB [K02557]

## Compounds on the reference map, across all species
L-Aspartate; Dipeptide; D-Ribose; D-Galactose; Maltose; Serine

This pathway is Bacterial chemotaxis - Dickeya lacustris.
KEGG pathway dlc02030
Class: Cellular Processes > Cell motility

Chemotaxis is the process by which cells sense chemical gradients in their environment and then move towards more favorable conditions. In chemotaxis, events at the receptors control autophosphorylation of the CheA histidine kinase, and the phosphohistidine is the substrate for the response regulator CheY, which catalyzes the transfer of the phosphoryl group to a conserved aspartate. The resulting CheY-P can interact with the switch mechanism in the motor. This interaction causes a change in behavior, such as in direction or speed of rotation of flagella.

## Related pathways
Flagellar assembly
